Glutathione metabolism in Albimonas donghaensis

Class: Sulfur metabolism. Proteins placed by automatic annotation (unreviewed entries).

Member: glutathione gamma-glutamate hydrolase (EC 3.4.19.13); gamma-glutamyltransferase (EC 2.3.2.2). Genes: SAMN05444336_102218 (A0A1H2VZ80)
  an S-substituted glutathione + H2O = an S-substituted L-cysteinylglycine + L-glutamate [RHEA:59468]
  an N-terminal (5-L-glutamyl)-[peptide] + an alpha-amino acid = 5-L-glutamyl amino acid + an N-terminal L-alpha-aminoacyl-[peptide] [RHEA:23904]
  glutathione + H2O = L-cysteinylglycine + L-glutamate [RHEA:28807]
